Pyridoxine 5'-phosphate biosynthesis in Rhodomicrobium vannielii ATCC 17100

Class: Cofactor biosynthesis. Proteins placed by automatic annotation (unreviewed entries).

Sub-pathway: pyridoxine 5'-phosphate from D-erythrose 4-phosphate
Step 4 of 5: 4-hydroxythreonine-4-phosphate dehydrogenase (EC 1.1.1.262). Genes: pdxA (Rvan_0881, E3I1T8)
  4-(phosphooxy)-L-threonine + NAD(+) = 3-amino-2-oxopropyl phosphate + CO2 + NADH [RHEA:32275]
Step 5 of 5: pyridoxine 5'-phosphate synthase (EC 2.6.99.2). Genes: pdxJ (Rvan_2266, E3I3S7)
  3-amino-2-oxopropyl phosphate + 1-deoxy-D-xylulose 5-phosphate = pyridoxine 5'-phosphate + phosphate + 2 H2O + H(+) [RHEA:15265]
